Gluconeogenesis in Apilactobacillus kunkeei

Class: Carbohydrate biosynthesis. Proteins placed by automatic annotation (unreviewed entries).

Member: glucose-6-phosphate isomerase (EC 5.3.1.9). Genes: pgi (RZ71_09530, A0A0M9DDW9)
  alpha-D-glucose 6-phosphate = beta-D-fructose 6-phosphate [RHEA:11816]
Member: triose-phosphate isomerase (EC 5.3.1.1). Genes: tpiA (RZ71_12220, A0A0N0CSX7)
  D-glyceraldehyde 3-phosphate = dihydroxyacetone phosphate [RHEA:18585]
